Organism: Oceanodroma tethys. Proteins placed by automatic annotation (unreviewed entries).

Sub-pathway: lanosterol from farnesyl diphosphate
Step 1 of 3: squalene synthase (EC 2.5.1.21). Genes: Fdft1 (HYDTET_R05921, A0A7K9MQI0)
  2 (2E,6E)-farnesyl diphosphate + NADPH + H(+) = squalene + 2 diphosphate + NADP(+) [RHEA:32295]
  2 (2E,6E)-farnesyl diphosphate + NADH + H(+) = squalene + 2 diphosphate + NAD(+) [RHEA:32299]
  presqualene diphosphate + NADPH + H(+) = squalene + diphosphate + NADP(+) [RHEA:22232]
  2 (2E,6E)-farnesyl diphosphate = presqualene diphosphate + diphosphate [RHEA:22672]
  presqualene diphosphate + NADH + H(+) = squalene + diphosphate + NAD(+) [RHEA:22228]
Step 2 of 3: squalene monooxygenase (EC 1.14.14.17). Genes: Sqle (HYDTET_R01165, A0A7K9MGY5)
  squalene + reduced [NADPH--hemoprotein reductase] + O2 = (S)-2,3-epoxysqualene + oxidized [NADPH--hemoprotein reductase] + H2O + H(+) [RHEA:25282]

Pathway: lanosterol biosynthesis (terpene metabolism) in Oceanodroma tethys.
